# Coenzyme metabolism > S-adenosyl methionine (SAM) cycle > S-adenosyl methionine synthetase

Organism: Marchantia polymorpha
Source: MapMan bin assignment (PLAZA 5.0)

Genes assigned to this bin (2):
- Mapoly0063s0075
- Mapoly0657s0001

Identifier: 7.3.1
Parent bin: Coenzyme metabolism > S-adenosyl methionine (SAM) cycle
